# Amino acid metabolism > biosynthesis > aspartate family > aspartate-derived amino acids > lysine > LL-diaminopimelate aminotransferase

Organism: Cenchrus purpureus
Source: MapMan bin assignment (PLAZA 5.0)

Genes assigned to this bin (3):
- GWHGAORA049562
- GWHGAORA055668
- GWHGAORA063984

Identifier: 4.1.2.2.3.3
Parent bin: Amino acid metabolism > biosynthesis > aspartate family > aspartate-derived amino acids > lysine
